Organism: Aedoeadaptatus ivorii. Proteins placed by automatic annotation (unreviewed entries).

Sub-pathway: UDP-N-acetyl-alpha-D-glucosamine from N-acetyl-alpha-D-glucosamine 1-phosphate
Step 1 of 1: UDP-N-acetylglucosamine diphosphorylase (EC 2.7.7.23); glucosamine-1-phosphate N-acetyltransferase (EC 2.3.1.157). Genes: glmU (NCTC13079_00533, A0A3S4YP05)
  N-acetyl-alpha-D-glucosamine 1-phosphate + UTP + H(+) = UDP-N-acetyl-alpha-D-glucosamine + diphosphate [RHEA:13509]
  alpha-D-glucosamine 1-phosphate + acetyl-CoA = N-acetyl-alpha-D-glucosamine 1-phosphate + CoA + H(+) [RHEA:13725]

Pathway: UDP-N-acetyl-alpha-D-glucosamine biosynthesis (nucleotide-sugar biosynthesis) in Aedoeadaptatus ivorii.
